Pyruvate fermentation to lactate in Cyprinus carpio

Class: Fermentation. Proteins placed by automatic annotation (unreviewed entries).

Sub-pathway: (S)-lactate from pyruvate
Step 1 of 1: L-lactate dehydrogenase (EC 1.1.1.27). Genes: ldhb2 (Q14F04), ldhb1 (Q14F05), ENSCCRG00010005469.1 (A0A8C1GWN0), LOC109099139 (A0A8C1IKF4), ldhba (A0A8C1LW09), ENSCCRG00010039752.1 (A0A8C1NGL0), LOC109062325 (A0A8C1Q8U2), LOC109062323 (A0A8C1RP18)
  (S)-lactate + NAD(+) = pyruvate + NADH + H(+) [RHEA:23444]

Not placed at a step:
Other members. Genes: ldhba (A0A8C1LX85)
